Pfuscoglaucum (Penicillium-GEMs): pyridine nucleotide cycling (plants)
Organism: Penicillium fuscoglaucum
3 reactions and 3 genes.
The model file names no subsystems; reactions are grouped by the subsystem or pathway that their identifiers have in BiGG, VMH, KEGG or MetaCyc, so a group may be only a fragment of its pathway.

1. nicotinamide-beta-riboside hydrolase (RXN-8441)
   H2O + 1-(beta-D ribofuranosyl)nicotinamide => H+ + nicotinamide + D-ribofuranose  (CCO-CYTOSOL)
   Genes: PfusFM041S012-1g02835

2. no name RXN-8442 (RXN-8442)
   H+ + nicotinate + D-ribulose 1-phosphate => phosphate + beta-D-ribosylnicotinate  (CCO-CYTOSOL)
   Genes: PfusFM041S240-1g14283

3. no name ENZRXN-19862 (RXN-8443)
   beta-D-ribosylnicotinate + ATP => ADP + beta-nicotinate D-ribonucleotide + H+  (CCO-CYTOSOL)
   Genes: PfusFM041S026-1g05146